A KEGG organism pathway
Organism: Paramicrobacterium chengjingii (Prokaryotes > Bacteria > Actinomycetota > Paramicrobacterium)
The steps and any description are KEGG's general ones. This genome's genes are matched to them by orthology.

[Reaction sequence 1]
Step 1: L-Valine <=> 3-Methyl-2-oxobutanoic acid. L-Valine + 2-Oxoglutarate <=> 3-Methyl-2-oxobutanoic acid + L-Glutamate (R01214, EC 2.6.1.42). Catalysed by branched-chain amino acid aminotransferase: HCR76_06905, HCR76_06915.
Step 2: 3-Methyl-2-oxobutanoic acid => 2-Dehydropantoate. 5,10-Methylenetetrahydrofolate + 3-Methyl-2-oxobutanoic acid + H2O <=> Tetrahydrofolate + 2-Dehydropantoate (R01226, EC 2.1.2.11). Catalysed by 3-methyl-2-oxobutanoate hydroxymethyltransferase: panB (HCR76_12645).
Step 3: 2-Dehydropantoate <=> (R)-Pantoate. (R)-Pantoate + NADP+ <=> 2-Dehydropantoate + NADPH + H+ (R02472, EC 1.1.1.169). Catalysed by 2-dehydropantoate 2-reductase: HCR76_04760.
Step 4: New starting compound: L-Aspartate => beta-Alanine. L-Aspartate <=> beta-Alanine + CO2 (R00489, EC 4.1.1.11). Catalysed by aspartate 1-decarboxylase: HCR76_12640.
Step 5: (R)-Pantoate + beta-Alanine => Pantothenate. ATP + (R)-Pantoate + beta-Alanine <=> AMP + Diphosphate + Pantothenate (R02473, EC 6.3.2.1). Catalysed by pantoate--beta-alanine ligase: HCR76_12650.

[Reaction sequence 2]
Step 1: Pantothenate => D-4'-Phosphopantothenate. ATP + Pantothenate <=> ADP + D-4'-Phosphopantothenate (R03018, EC 2.7.1.33). Catalysed by type I pantothenate kinase: HCR76_03665.
Step 2: D-4'-Phosphopantothenate => (R)-4'-Phosphopantothenoyl-L-cysteine. CTP + D-4'-Phosphopantothenate + L-Cysteine <=> CMP + Diphosphate + (R)-4'-Phosphopantothenoyl-L-cysteine (R04231, EC 6.3.2.5). Catalysed by phosphopantothenoylcysteine decarboxylase / phosphopantothenate---cysteine ligase: coaBC (HCR76_12635).
Step 3: (R)-4'-Phosphopantothenoyl-L-cysteine => Pantetheine 4'-phosphate. (R)-4'-Phosphopantothenoyl-L-cysteine <=> Pantetheine 4'-phosphate + CO2 (R03269, EC 4.1.1.36). Catalysed by phosphopantothenoylcysteine decarboxylase / phosphopantothenate---cysteine ligase: coaBC.
Step 4: Pantetheine 4'-phosphate <=> Dephospho-CoA. ATP + Pantetheine 4'-phosphate <=> Diphosphate + Dephospho-CoA (R03035, EC 2.7.7.3). Catalysed by pantetheine-phosphate adenylyltransferase: coaD (HCR76_07075).
Step 5: Dephospho-CoA => CoA. ATP + Dephospho-CoA <=> ADP + CoA (R00130, EC 2.7.1.24). Catalysed by dephospho-CoA kinase: HCR76_08085.

[Further reactions]
  3-Aminopropanal => beta-Alanine. 3-Aminopropanal + NAD+ + H2O <=> beta-Alanine + NADH + H+ (R00904, EC 1.2.1.3). Catalysed by aldehyde dehydrogenase (NAD+): HCR76_05505, HCR76_09975.
  CoA + Apo-[acyl-carrier protein] => Acyl-carrier protein + Adenosine 3',5'-bisphosphate. CoA + Apo-[acyl-carrier protein] <=> Adenosine 3',5'-bisphosphate + Acyl-carrier protein (R01625, EC 2.7.8.7). Catalysed by holo-[acyl-carrier protein] synthase: HCR76_03685.
  Pyruvate => (S)-2-Acetolactate. (S)-2-Acetolactate + CO2 <=> 2 Pyruvate (R00226, EC 2.2.1.6). Catalysed by acetolactate synthase I/II/III large subunit: HCR76_06865, HCR76_16060; acetolactate synthase I/III small subunit: ilvN (HCR76_06870).
  (S)-2-Acetolactate => (R)-2,3-Dihydroxy-3-methylbutanoate. (R)-2,3-Dihydroxy-3-methylbutanoate + NADP+ <=> (S)-2-Acetolactate + NADPH + H+ (R04439, EC 1.1.1.86). Catalysed by ketol-acid reductoisomerase: ilvC (HCR76_06875).
  (R)-2,3-Dihydroxy-3-methylbutanoate => 3-Methyl-2-oxobutanoic acid. (R)-2,3-Dihydroxy-3-methylbutanoate <=> 3-Methyl-2-oxobutanoic acid + H2O (R04441, EC 4.2.1.9). Catalysed by dihydroxy-acid dehydratase: ilvD (HCR76_00655), ilvD (HCR76_06860).
  5,6-Dihydrouracil => 3-Ureidopropionate. 5,6-Dihydrouracil + H2O <=> 3-Ureidopropionate (R02269, EC 3.5.2.2). Catalysed by dihydropyrimidinase: HCR76_16020.
  Pantetheine => Pantetheine 4'-phosphate. ATP + Pantetheine <=> ADP + Pantetheine 4'-phosphate (R02971, EC 2.7.1.33). Catalysed by type I pantothenate kinase: HCR76_03665.
  N-((R)-Pantothenoyl)-L-cysteine => (R)-4'-Phosphopantothenoyl-L-cysteine. ATP + N-((R)-Pantothenoyl)-L-cysteine <=> ADP + (R)-4'-Phosphopantothenoyl-L-cysteine (R04391, EC 2.7.1.33). Catalysed by type I pantothenate kinase: HCR76_03665.

The pathway described above: Pantothenate and CoA biosynthesis - Paramicrobacterium chengjingii
KEGG pathway mchn00770
Class: Metabolism > Metabolism of cofactors and vitamins

[Modules complete in this genome]
  Valine/isoleucine biosynthesis, pyruvate => valine / 2-oxobutanoate => isoleucine (M00019)
  Pantothenate biosynthesis, valine/L-aspartate => pantothenate (M00119)
  Coenzyme A biosynthesis, pantothenate => CoA (M00120)
